Organism: Limnohabitans planktonicus II-D5. Proteins placed by automatic annotation (unreviewed entries).

Sub-pathway: L-leucine from 3-methyl-2-oxobutanoate
Step 1 of 4: 2-isopropylmalate synthase (EC 2.3.3.13). Genes: leuA (H663_012025, A0A2T7UCM3), leuA (H663_012030, A0A2T7UCZ0)
  3-methyl-2-oxobutanoate + acetyl-CoA + H2O = (2S)-2-isopropylmalate + CoA + H(+) [RHEA:21524]
Step 2 of 4: 3-isopropylmalate dehydratase (EC 4.2.1.33). Genes: leuC (H663_018075, A0A2T7U9F0), leuD (H663_016060, A0A2T7UAH2)
  (2R,3S)-3-isopropylmalate = (2S)-2-isopropylmalate [RHEA:32287]
Step 3 of 4: 3-isopropylmalate dehydrogenase (EC 1.1.1.85). Genes: leuB (H663_016065, A0A2T7UA99)
  (2R,3S)-3-isopropylmalate + NAD(+) = 4-methyl-2-oxopentanoate + CO2 + NADH [RHEA:32271]
Step 4 of 4: branched-chain-amino-acid transaminase (EC 2.6.1.42). Genes: ilvE (H663_017120, A0A2T7U9N4)
  L-leucine + 2-oxoglutarate = 4-methyl-2-oxopentanoate + L-glutamate [RHEA:18321]
  L-valine + 2-oxoglutarate = 3-methyl-2-oxobutanoate + L-glutamate [RHEA:24813]
  L-isoleucine + 2-oxoglutarate = (S)-3-methyl-2-oxopentanoate + L-glutamate [RHEA:24801]

Pathway: L-leucine biosynthesis (amino-acid biosynthesis) in Limnohabitans planktonicus II-D5.
